Disease: retinitis pigmentosa 69
Species: Mus musculus
Database: Rat Genome Database disease ontology annotations
Description: A retinitis pigmentosa that has material basis in mutation in the KIZ gene on chromosome 20p11.
Identifier: DOID:0110410
Synonyms: KIZ-related condition; KIZ-RELATED DISORDERS; KIZ-RELATED RETINOPATHY; RP69
Parent terms: is a autosomal recessive disease; is a retinitis pigmentosa
Evidence codes: ISO sequence orthology

Genes annotated directly (1):
- Kiz (kizuna centrosomal protein): ISO from OMIM; ISO from ClinVar PMID:24680887
